TCA cycle in Vescimonas fastidiosa MM35

Genome GCF_018326305.1 (Clostridia); 4 of 16 orthologous groups present.

- GltA, Citrate synthase (COG0372; EC 2.3.3.16): KI236_RS03690 (WP_212819441.1, 456 aa)
- AcnA, Aconitase A (COG1048; EC 4.2.1.3): KI236_RS05905 (WP_212820154.1, 747 aa)
- Icd, Isocitrate dehydrogenase (COG0538; EC 1.1.1.42): KI236_RS05910 (WP_212820156.1, 403 aa)
- Mdh, Malate dehydrogenase (COG0039; EC 1.1.1.37): KI236_RS05940 (WP_212820168.1, 408 aa), KI236_RS08505 (WP_212821130.1, 316 aa)
Not found in this genome: AcnB (COG1049), IcdM (COG2838), LeuB (COG0473), SucA (COG0567), SucD (COG0074), SucC (COG0045), SdhA (COG1053), SdhB/FrdB (COG0479), TtdA (COG1951), FumA (COG1838), FumC (COG0114), AllD (COG2055)
